GABAergic synapse - Orcinus orca (killer whale)
KEGG pathway oor04727
Organism: Orcinus orca (killer whale) (Eukaryotes > Animals > Mammals > Artiodactyla)
Projected from a reference pathway through KEGG orthologs, so not all of it need apply to this organism.
Class: Organismal Systems > Nervous system

Gamma aminobutyric acid (GABA) is the most abundant inhibitory neurotransmitter in the mammalian central nervous system (CNS). When released in the synaptic cleft, GABA binds to three major classes of receptors: GABAA, GABAB, and GABAC receptors. GABAA and GABAC receptors are ionotropic and mediate fast GABA responses by triggering chloride channel openings, while GABAB receptors are metabotropic and mediate slower GABA responses by activating G-proteins and influencing second messenger systems. GABAA receptors, the major sites for fast inhibitory neurotransmission in the CNS, are regulated by phosphorylation mechanisms, affecting both their functional properties and their cell surface mobility and trafficking. GABA release by the presynaptic terminal is negatively regulated by GABAB autoreceptors, and is cleared from the extracellular space by GABA transporters (GATs) located either on the presynaptic terminal or neighboring glial cells.

Interactions and regulation (reference wiring, genes placed by orthology)
- Key: -> activation, -| inhibition, => induced expression, =| repressed expression, --- binding, -+- dissociation, ..> indirect effect, -/- lost interaction, ... state change.
- TRAK2 --- GABRA3 group (GABRA3, GABRA5, GABRA4, GABRA2, GABRA6, GABRA1, GABRB1, GABRB3, GABRB2, GABRD, GABRE, GABRG3, GABRG1, GABRG2, GABRP, GABRQ)
- GABRA3 group --- PLCL1
- GABRA3 group --- HAP1
- GABARAPL1 group (GABARAPL1, GABARAP, GABARAPL2, 101280755 [GABARAP]) --- GABRA3 group
- GABRA3 group --- NSF
- 4-Aminobutanoate -> GABBR1/GABBR2; GABRA3 group; GABRR3/GABRR2/GABRR1
- GABBR1/GABBR2 -> GNAI1 group (GNAI1, GNAI2, GNAI3, GNB1, GNB2, GNB3, GNB4, GNB5, GNG2, GNG3, GNG4, GNG5, GNG7, GNG8, GNG10, GNG11, GNG12, GNG13, GNGT1, GNGT2, 101284566 [GNAO], 101276063 [GNG5], 117197871 [GNG5], 117202794 [GNG5], 117202637 [GNG10])
- GNAI1 group -| ADCY1 group (ADCY1, ADCY2, ADCY3, ADCY4, ADCY5, ADCY6, ADCY7, ADCY8, ADCY9); CACNA1A/CACNA1B
- ADCY1 group -> 3',5'-Cyclic AMP
- 3',5'-Cyclic AMP -> PRKACA/PRKACB
- GABRA3 group --- GPHN
- GNAI1 group -> KCNJ6
- GNAI1 group -| CACNA1A group (CACNA1A, CACNA1B, CACNA1C, CACNA1D, CACNA1F, CACNA1S)

Genes
- GABARAPL1 (101269256): gamma-aminobutyric acid receptor-associated protein-like 1 [K08341]
- GNGT1 (101269282): guanine nucleotide-binding protein G(T) subunit gamma-T1 [K04548]
- GNB5 (101270085): guanine nucleotide-binding protein subunit beta-5 isoform X2 [K04539]
- SLC38A5 (101270664): sodium-coupled neutral amino acid transporter 5 isoform X4 [K14992]
- GNG2 (101270764): guanine nucleotide-binding protein G(I)/G(S)/G(O) subunit gamma-2 [K07826]
- GNG4 (101271265): guanine nucleotide-binding protein G(I)/G(S)/G(O) subunit gamma-4 [K04541]
- GNAI1 (101271719): guanine nucleotide-binding protein G(i) subunit alpha-1 [K04630]
- KCNJ6 (101271724): G protein-activated inward rectifier potassium channel 2 [K05000]
- GLS (101272028): glutaminase kidney isoform, mitochondrial isoform X2 [K01425; EC 3.5.1.2]
- PRKACA (101272376): cAMP-dependent protein kinase catalytic subunit alpha [K04345; EC 2.7.11.11]
- CACNA1B (101272416): voltage-dependent N-type calcium channel subunit alpha-1B isoform X1 [K04849]
- ABAT (101272599): 4-aminobutyrate aminotransferase, mitochondrial isoform X1 [K13524; EC 2.6.1.19, 2.6.1.22]
- CACNA1C (101272740): voltage-dependent L-type calcium channel subunit alpha-1C isoform X7 [K04850]
- ADCY6 (101273023): adenylate cyclase type 6 isoform X1 [K08046; EC 4.6.1.1]
- ADCY8 (101273171): adenylate cyclase type 8 isoform X1 [K08048; EC 4.6.1.1]
- ADCY7 (101273592): adenylate cyclase type 7 isoform X1 [K08047; EC 4.6.1.1]
- PRKACB (101273911): cAMP-dependent protein kinase catalytic subunit beta isoform X1 [K04345; EC 2.7.11.11]
- GABARAP (101274009): gamma-aminobutyric acid receptor-associated protein [K08341]
- SRC (101275089): proto-oncogene tyrosine-protein kinase Src isoform X3 [K05704; EC 2.7.10.2]
- SLC6A11 (101275185): sodium- and chloride-dependent GABA transporter 3 [K05044]
- GABRP (101275262): gamma-aminobutyric acid receptor subunit pi isoform X1 [K05189]
- CACNA1S (101275416): voltage-dependent L-type calcium channel subunit alpha-1S isoform X1 [K04857]
- SLC6A1 (101275449): sodium- and chloride-dependent GABA transporter 1 [K05034]
- CACNA1A (101275783): voltage-dependent P/Q-type calcium channel subunit alpha-1A isoform X1 [K04344]
- 101276063: guanine nucleotide-binding protein G(I)/G(S)/G(O) subunit gamma-5 [K04542]
- SLC38A3 (101276240): sodium-coupled neutral amino acid transporter 3 [K13576]
- PRKCA (101276350): protein kinase C alpha type [K02677; EC 2.7.11.13]
- GAD2 (101276371): glutamate decarboxylase 2 [K01580; EC 4.1.1.15]
- PRKCG (101276418): protein kinase C gamma type isoform X1 [K19663; EC 2.7.11.13]
- GNAI2 (101276500): guanine nucleotide-binding protein G(i) subunit alpha-2 [K04630]
- HAP1 (101276560): huntingtin-associated protein 1 [K04647]
- CACNA1D (101276749): voltage-dependent L-type calcium channel subunit alpha-1D isoform X1 [K04851]
- GABRR3 (101276847): LOW QUALITY PROTEIN: gamma-aminobutyric acid receptor subunit rho-3 [K05190]
- PRKCB (101277002): protein kinase C beta type isoform X1 [K19662; EC 2.7.11.13]
- GABRE (101277158): gamma-aminobutyric acid receptor subunit epsilon isoform X1 [K05185]
- GNB4 (101277343): guanine nucleotide-binding protein subunit beta-4 isoform X1 [K04538]
- GABRA3 (101277397): gamma-aminobutyric acid receptor subunit alpha-3 isoform X4 [K05175]
- GNAI3 (101277471): guanine nucleotide-binding protein G(i) subunit alpha-3 [K04630]
- GABRB1 (101277502): gamma-aminobutyric acid receptor subunit beta-1 [K05181]
- GNB2 (101277504): guanine nucleotide-binding protein G(I)/G(S)/G(T) subunit beta-2 [K04537]
- GABRQ (101277644): gamma-aminobutyric acid receptor subunit theta [K05192]
- GABRA5 (101277678): gamma-aminobutyric acid receptor subunit alpha-5 isoform X1 [K05175]
- GABRA4 (101277753): gamma-aminobutyric acid receptor subunit alpha-4 [K05175]
- GABRB3 (101278238): gamma-aminobutyric acid receptor subunit beta-3 [K05181]
- SLC12A5 (101278335): solute carrier family 12 member 5 isoform X1 [K23967]
- ADCY1 (101278368): adenylate cyclase type 1 isoform X1 [K08041; EC 4.6.1.1]
- GABBR1 (101278543): gamma-aminobutyric acid type B receptor subunit 1 isoform X1 [K04615]
- GABRA2 (101278551): gamma-aminobutyric acid receptor subunit alpha-2 isoform X1 [K05175]
- GABRG3 (101278646): LOW QUALITY PROTEIN: gamma-aminobutyric acid receptor subunit gamma-3 [K05186]
- GABRG1 (101279126): gamma-aminobutyric acid receptor subunit gamma-1 [K05186]
- SLC32A1 (101279144): vesicular inhibitory amino acid transporter isoform X1 [K15015]
- NSF (101279405): vesicle-fusing ATPase isoform X2 [K06027; EC 3.6.4.6]
- GPHN (101279847): gephyrin isoform X10 [K15376; EC 2.10.1.1, 2.7.7.75]
- SLC38A2 (101280073): sodium-coupled neutral amino acid symporter 2 isoform X1 [K14207]
- GLS2 (101280405): glutaminase liver isoform, mitochondrial isoform X1 [K01425; EC 3.5.1.2]
- SLC6A13 (101280514): sodium- and chloride-dependent GABA transporter 2 isoform X1 [K05046]
- SLC38A1 (101280752): sodium-coupled neutral amino acid symporter 1 isoform X1 [K14990]
- 101280755: gamma-aminobutyric acid receptor-associated protein-like [K08341]
- CACNA1F (101281199): voltage-dependent L-type calcium channel subunit alpha-1F isoform X11 [K04853]
- GNG12 (101281533): guanine nucleotide-binding protein G(I)/G(S)/G(O) subunit gamma-12 [K04347]
- TRAK2 (101281538): trafficking kinesin-binding protein 2 [K15374]
- ADCY9 (101281654): adenylate cyclase type 9 [K08049; EC 4.6.1.1]
- GNB1 (101282575): guanine nucleotide-binding protein G(I)/G(S)/G(T) subunit beta-1 [K04536]
- GNG3 (101282693): guanine nucleotide-binding protein G(I)/G(S)/G(O) subunit gamma-3 [K04540]
- GABRD (101282983): gamma-aminobutyric acid receptor subunit delta [K05184]
- ADCY5 (101283178): adenylate cyclase type 5 isoform X2 [K08045; EC 4.6.1.1]
- ADCY3 (101283651): adenylate cyclase type 3 isoform X1 [K08043; EC 4.6.1.1]
- 101284566: guanine nucleotide-binding protein G(o) subunit alpha [K04534]
- GNB3 (101286052): guanine nucleotide-binding protein G(I)/G(S)/G(T) subunit beta-3 [K07825]
- ADCY2 (101286207): adenylate cyclase type 2 [K08042; EC 4.6.1.1]
- GABRR2 (101287027): gamma-aminobutyric acid receptor subunit rho-2 isoform X1 [K05190]
- GABBR2 (101287054): gamma-aminobutyric acid type B receptor subunit 2 isoform X2 [K04615]
- GABRR1 (101287285): gamma-aminobutyric acid receptor subunit rho-1 isoform X1 [K05190]
- PLCL1 (101287429): inactive phospholipase C-like protein 1 [K15375]
- GAD1 (101287620): glutamate decarboxylase 1 isoform X1 [K01580; EC 4.1.1.15]
- GABARAPL2 (101288065): gamma-aminobutyric acid receptor-associated protein-like 2 [K08341]
- GLUL (101288727): glutamine synthetase isoform X2 [K01915; EC 6.3.1.2]
- GABRB2 (101288822): gamma-aminobutyric acid receptor subunit beta-2 isoform X1 [K05181]
- GABRA6 (101289403): gamma-aminobutyric acid receptor subunit alpha-6 isoform X2 [K05175]
- GABRA1 (101289643): gamma-aminobutyric acid receptor subunit alpha-1 isoform X1 [K05175]
- ADCY4 (101289858): adenylate cyclase type 4 isoform X2 [K08044; EC 4.6.1.1]
- GABRG2 (101290044): gamma-aminobutyric acid receptor subunit gamma-2 isoform X1 [K05186]
- GNG11 (101290360): guanine nucleotide-binding protein G(I)/G(S)/G(O) subunit gamma-11 [K04546]
- GNG10 (105747741): guanine nucleotide-binding protein G(I)/G(S)/G(O) subunit gamma-10 [K04545]
- GNGT2 (117197734): guanine nucleotide-binding protein G(I)/G(S)/G(O) subunit gamma-T2 [K04549]
- 117197871: guanine nucleotide-binding protein G(I)/G(S)/G(O) subunit gamma-5 [K04542]
- GNG7 (117198830): guanine nucleotide-binding protein G(I)/G(S)/G(O) subunit gamma-7 [K04543]
- GNG13 (117201513): guanine nucleotide-binding protein G(I)/G(S)/G(O) subunit gamma-13 [K04547]
- GNG8 (117201789): guanine nucleotide-binding protein G(I)/G(S)/G(O) subunit gamma-8 [K04544]
- GNG5 (117202102): guanine nucleotide-binding protein G(I)/G(S)/G(O) subunit gamma-5 [K04542]
- 117202637: guanine nucleotide-binding protein G(I)/G(S)/G(O) subunit gamma-10 [K04545]
- 117202794: guanine nucleotide-binding protein G(I)/G(S)/G(O) subunit gamma-5 [K04542]
- SLC6A12 (125960266): sodium- and chloride-dependent betaine transporter [K05045]

Compounds on the reference map, across all species
L-Glutamate; 2-Oxoglutarate; Succinate; L-Glutamine; Calcium cation; Potassium cation; 4-Aminobutanoate; 3',5'-Cyclic AMP; Cl-

Related pathways
- Citrate cycle (TCA cycle); Alanine, aspartate and glutamate metabolism; Endocytosis; Synaptic vesicle cycle
